Type II secretion/Type IV pili in Trichothermofontia sichuanensis B231

Genome GCF_026240635.1 (Cyanobacteriota); 13 of 27 orthologous groups present.

- GspE, Type II secretion system/type IV pilus assembly ATPase GspE/PulE/PilB (COG2804): OOK60_RS07090 (WP_265903651.1, 671 aa), OOK60_RS11110 (WP_265900576.1, 559 aa), OOK60_RS18165 (WP_265901886.1, 1002 aa)
- GspF, Type II secretion system/type IV pilus membrane platform protein GspF/PulF/PilC (COG1459): OOK60_RS01670 (WP_265902331.1, 328 aa), OOK60_RS07080 (WP_265903649.1, 404 aa)
- GspL, Type II secretion system/type IV pilus alignment protein GspL/PulL/PilM (COG4972): OOK60_RS14345 (WP_265901182.1, 369 aa)
- GspM, Type II secretion system/type IV pilus alignment protein GspM/PulM/PilN (COG3166): OOK60_RS14340 (WP_265901181.1, 251 aa)
- GspO, Type II secretion system/type IV prepilin peptidase GspO/PulO/PilD (COG1989): OOK60_RS14580 (WP_265901226.1, 283 aa)
- GspO, Type II secretion system/type IV prepilin peptidase GspO/PulO/PilD (COG2165): OOK60_RS01085 (WP_265902221.1, 233 aa), OOK60_RS01100 (WP_265902224.1, 195 aa), OOK60_RS01470 (WP_265902294.1, 189 aa)
- ComE, Type II secretion system/DNA uptake membrane channel ComE/HofQ (COG4796): OOK60_RS14330 (WP_265901179.1, 1045 aa)
- PulJ, Type II secretion system protein PulJ/XcpW (COG4795): OOK60_RS01090 (WP_265902222.1, 354 aa)
- PilO, Type II secretion system/type IV pilus alignment protein PilO (COG3167): OOK60_RS14335 (WP_265901180.1, 250 aa)
- FimV, Type IV pilus assembly protein FimV (COG3170): OOK60_RS01305 (WP_265902264.1, 1941 aa)
- PilE, Type IV pilus minor pilin/pseudopilin PilE (COG4968): OOK60_RS13275 (WP_282560903.1, 180 aa)
- PilF, Type IV pilus assembly pilotin PilF, contains TPR repeats (COG3063): OOK60_RS02020 (WP_265902400.1, 917 aa), OOK60_RS02105 (WP_282560934.1, 508 aa), OOK60_RS05660 (WP_265903384.1, 328 aa), OOK60_RS06350 (WP_265903510.1, 3545 aa), OOK60_RS06795 (WP_315862819.1, 303 aa), OOK60_RS09970 (WP_265900370.1, 535 aa), OOK60_RS17550 (WP_315862873.1, 941 aa)
- PilT, Type IV pilus retraction ATPase PilT/PilU (COG2805): OOK60_RS07085 (WP_265903650.1, 378 aa), OOK60_RS17475 (WP_265901764.1, 482 aa)
Not found in this genome: EpsS (COG6003), FimT (COG4970), GspC (COG3031), GspD (COG1450), GspN (COG6001), GspS (COG6002), PilA (COG4969), PilJ (COG6004), PilV (COG4967), PilW (COG4966), PilX (COG4726), PilY1 (COG3419), PilX2 (COG6006), PilY2 (COG6005)
